Alpha-ribazole biosynthesis in Ectothiorhodospira marina

Class: Nucleoside biosynthesis. Proteins placed by automatic annotation (unreviewed entries).

Sub-pathway: alpha-ribazole from 5,6-dimethylbenzimidazole
Step 1 of 2: nicotinate-nucleotide--dimethylbenzimidazole phosphoribosyltransferase (EC 2.4.2.21). Genes: cobT (SAMN05444515_101202, A0A1H7FDV8)
  5,6-dimethylbenzimidazole + nicotinate beta-D-ribonucleotide = alpha-ribazole 5'-phosphate + nicotinate + H(+) [RHEA:11196]
